# Ubiquinone and other terpenoid-quinone biosynthesis - Rhodocaloribacter litoris
KEGG pathway rlo00130
Organism: Rhodocaloribacter litoris (Prokaryotes > Bacteria > Rhodothermota > Rhodocaloribacter)
Genes are placed on KEGG's reference pathway by orthology. The organism may not use every step.
Only part of this genome's gene assignments is listed here.
Class: Metabolism > Metabolism of cofactors and vitamins

[Menaquinone biosynthesis, chorismate (+ polyprenyl-PP) => menaquinol (module M00116, partly present)]
1. Chorismate <=> Isochorismate (R01717, EC 5.4.4.2). Catalysed by menaquinone-specific isochorismate synthase: GQ464_017940.
2. Isochorismate => 2-Succinyl-5-enolpyruvyl-6-hydroxy-3-cyclohexene-1-carboxylate. Isochorismate + 2-Oxoglutarate <=> 2-Succinyl-5-enolpyruvyl-6-hydroxy-3-cyclohexene-1-carboxylate + CO2 (R08165, EC 2.2.1.9). Catalysed by 2-succinyl-5-enolpyruvyl-6-hydroxy-3-cyclohexene-1-carboxylate synthase: menD (GQ464_017945).
3. 2-Succinyl-5-enolpyruvyl-6-hydroxy-3-cyclohexene-1-carboxylate => (1R,6R)-6-Hydroxy-2-succinylcyclohexa-2,4-diene-1-carboxylate. Reaction R08166.
4. (1R,6R)-6-Hydroxy-2-succinylcyclohexa-2,4-diene-1-carboxylate => 2-Succinylbenzoate. 2-Succinylbenzoate + H2O <=> (1R,6R)-6-Hydroxy-2-succinylcyclohexa-2,4-diene-1-carboxylate (R04031, EC 4.2.1.113). Catalysed by o-succinylbenzoate synthase: menC (GQ464_017960).
5. 2-Succinylbenzoate => 2-Succinylbenzoyl-CoA. ATP + 2-Succinylbenzoate + CoA <=> AMP + Diphosphate + 2-Succinylbenzoyl-CoA (R04030, EC 6.2.1.26). Catalysed by o-succinylbenzoate---CoA ligase: menE (GQ464_017965).
6. 2-Succinylbenzoyl-CoA <=> 1,4-Dihydroxy-2-naphthoyl-CoA. 2-Succinylbenzoyl-CoA <=> 1,4-Dihydroxy-2-naphthoyl-CoA + H2O (R07263, EC 4.1.3.36). Catalysed by naphthoate synthase: GQ464_016560.
7. 1,4-Dihydroxy-2-naphthoyl-CoA => 1,4-Dihydroxy-2-naphthoate. 1,4-Dihydroxy-2-naphthoyl-CoA + H2O <=> 1,4-Dihydroxy-2-naphthoate + CoA (R07262, EC 3.1.2.28). Catalysed by 1,4-dihydroxy-2-naphthoyl-CoA hydrolase: GQ464_014575.
8. 1,4-Dihydroxy-2-naphthoate + all-trans-Polyprenyl diphosphate => Demethylmenaquinol. all-trans-Polyprenyl diphosphate + 1,4-Dihydroxy-2-naphthoate <=> Demethylmenaquinol + Diphosphate + CO2 (R10757, EC 2.5.1.74). Catalysed by 1,4-dihydroxy-2-naphthoate polyprenyltransferase: GQ464_017955.
9. Demethylmenaquinol => Menaquinol. Demethylmenaquinol + S-Adenosyl-L-methionine <=> Menaquinol + S-Adenosyl-L-homocysteine (R09736, EC 2.1.1.163). Catalysed by demethylmenaquinone methyltransferase / 2-methoxy-6-polyprenyl-1,4-benzoquinol methylase: ubiE (GQ464_007060).

[Further reactions]
  2-Methoxy-6-all-trans-polyprenyl-1,4-benzoquinol => 5-Methoxy-2-methyl-3-(all-trans-polyprenyl)benzene-1,4-diol. S-Adenosyl-L-methionine + 2-Methoxy-6-all-trans-polyprenyl-1,4-benzoquinol <=> S-Adenosyl-L-homocysteine + 5-Methoxy-2-methyl-3-(all-trans-polyprenyl)benzene-1,4-diol (R09737, EC 2.1.1.201). Catalysed by demethylmenaquinone methyltransferase / 2-methoxy-6-polyprenyl-1,4-benzoquinol methylase: ubiE.
  Chorismate => 3-[(1-Carboxyvinyl)oxy]benzoate. Chorismate <=> 3-[(1-Carboxyvinyl)oxy]benzoate + H2O (R10666, EC 4.2.1.151). Catalysed by chorismate dehydratase: GQ464_014875.
  6-Amino-6-deoxyfutalosine => Dehypoxanthine futalosine. 6-Amino-6-deoxyfutalosine + H2O <=> Dehypoxanthine futalosine + Adenine (R10668, EC 3.2.2.30). Catalysed by adenosylhomocysteine/aminodeoxyfutalosine nucleosidase: GQ464_013185.
  Phylloquinone => Phylloquinol. Phylloquinone + NADH + H+ <=> Phylloquinol + NAD+ (R03816, EC 1.6.5.2). Catalysed by NAD(P)H dehydrogenase (quinone): GQ464_006905.
  Menaquinone => Menaquinol. Menaquinone + H+ + NADH <=> Menaquinol + NAD+ (R02964, EC 1.6.5.2). Catalysed by NAD(P)H dehydrogenase (quinone): GQ464_006905.
  3-(4-Hydroxyphenyl)pyruvate => Homogentisate. 3-(4-Hydroxyphenyl)pyruvate + Oxygen <=> Homogentisate + CO2 (R02521, EC 1.13.11.27). Catalysed by 4-hydroxyphenylpyruvate dioxygenase: hppD (GQ464_016130).
  2-Polyprenyl-6-methoxy-1,4-benzoquinone + S-Adenosyl-L-methionine <=> 2-Polyprenyl-3-methyl-6-methoxy-1,4-benzoquinone + S-Adenosyl-L-homocysteine (R08774). Catalysed by demethylmenaquinone methyltransferase / 2-methoxy-6-polyprenyl-1,4-benzoquinol methylase: ubiE.
